Reactions with no subsystem in Lachancea thermotolerans (part 12 of 20)
Subsystem of ecModel (Yeast-Species-GEMs, ec_Lachancea_thermotolerans_GEM), a genome-scale metabolic model of Lachancea thermotolerans. It holds 3504 reactions and 642 genes.

2009. prot_C5DNF1_exchange
   → prot_C5DNF1  (cytoplasm)
   Genes: C5DNF1_LACTC

2010. prot_C5DNF9_exchange
   → prot_C5DNF9  (cytoplasm)
   Genes: C5DNF9_LACTC

2011. prot_C5DNH7_exchange
   → prot_C5DNH7  (cytoplasm)
   Genes: C5DNH7_LACTC

2012. prot_C5DNH8_exchange
   → prot_C5DNH8  (cytoplasm)
   Genes: C5DNH8_LACTC

2013. Calcium-transporting ATPase 2 (EC 3.6.3.8) (Golgi Ca(2+)-ATPase) (No1) (r_4238No1)
   H2O [Golgi] + Ca(2+) [cytoplasm] + ATP [Golgi] + 7.8468e-07 prot_C5DNH8 [cytoplasm] → H+ [Golgi] + phosphate [Golgi] + Ca(2+) [Golgi] + ADP [Golgi]
   Genes: C5DNH8_LACTC

2014. prot_C5DNI3_exchange
   → prot_C5DNI3  (cytoplasm)
   Genes: C5DNI3_LACTC

2015. prot_C5DNI7_exchange
   → prot_C5DNI7  (cytoplasm)
   Genes: C5DNI7_LACTC

2016. prot_C5DNK3_exchange
   → prot_C5DNK3  (cytoplasm)
   Genes: C5DNK3_LACTC

2017. prot_C5DNN1_exchange
   → prot_C5DNN1  (cytoplasm)
   Genes: C5DNN1_LACTC

2018. prot_C5DNN2_exchange
   → prot_C5DNN2  (cytoplasm)
   Genes: C5DNN2_LACTC

2019. prot_C5DNR1_exchange
   → prot_C5DNR1  (cytoplasm)
   Genes: C5DNR1_LACTC

2020. prot_C5DNS9_exchange
   → prot_C5DNS9  (cytoplasm)
   Genes: C5DNS9_LACTC

2021. prot_C5E1X3_exchange
   → prot_C5E1X3  (cytoplasm)
   Genes: C5E1X3_LACTC

2022. prot_C5E1Z5_exchange
   → prot_C5E1Z5  (cytoplasm)
   Genes: C5E1Z5_LACTC

2023. prot_C5E208_exchange
   → prot_C5E208  (cytoplasm)
   Genes: C5E208_LACTC

2024. prot_C5E209_exchange
   → prot_C5E209  (cytoplasm)
   Genes: C5E209_LACTC

2025. prot_C5E211_exchange
   → prot_C5E211  (cytoplasm)
   Genes: C5E211_LACTC

2026. prot_C5E222_exchange
   → prot_C5E222  (cytoplasm)
   Genes: C5E222_LACTC

2027. prot_C5E278_exchange
   → prot_C5E278  (cytoplasm)
   Genes: C5E278_LACTC

2028. prot_C5E297_exchange
   → prot_C5E297  (cytoplasm)
   Genes: C5E297_LACTC

2029. prot_C5E2G7_exchange
   → prot_C5E2G7  (cytoplasm)
   Genes: C5E2G7_LACTC

2030. prot_C5E2I9_exchange
   → prot_C5E2I9  (cytoplasm)
   Genes: C5E2I9_LACTC

2031. prot_C5E2M5_exchange
   → prot_C5E2M5  (cytoplasm)
   Genes: C5E2M5_LACTC

2032. prot_C5E2N6_exchange
   → prot_C5E2N6  (cytoplasm)
   Genes: C5E2N6_LACTC

2033. prot_C5E2N9_exchange
   → prot_C5E2N9  (cytoplasm)
   Genes: C5E2N9_LACTC

2034. prot_C5E2P3_exchange
   → prot_C5E2P3  (cytoplasm)
   Genes: C5E2P3_LACTC

2035. prot_C5E2Q2_exchange
   → prot_C5E2Q2  (cytoplasm)
   Genes: C5E2Q2_LACTC

2036. prot_C5E2R7_exchange
   → prot_C5E2R7  (cytoplasm)
   Genes: C5E2R7_LACTC

2037. 5-hydroxyisourate amidohydrolase (No1) (r_4817No1)
   H2O + 5-hydroxyisourate + 1.1574e-05 prot_C5E2R7 → H+ + 5-hydroxy-2-oxo-4-ureido-2,5-dihydro-1H-imidazole-5-carboxylate  (cytoplasm)
   Genes: C5E2R7_LACTC

2038. prot_C5E2T4_exchange
   → prot_C5E2T4  (cytoplasm)
   Genes: C5E2T4_LACTC

2039. prot_C5E2U5_exchange
   → prot_C5E2U5  (cytoplasm)
   Genes: C5E2U5_LACTC

2040. prot_C5E2X8_exchange
   → prot_C5E2X8  (cytoplasm)
   Genes: C5E2X8_LACTC

2041. prot_C5E304_exchange
   → prot_C5E304  (cytoplasm)
   Genes: C5E304_LACTC

2042. urate:oxygen oxidoreductase (No1) (r_4657No1)
   H2O + oxygen + urate + 1.5347e-05 prot_C5E304 → hydrogen peroxide + 5-hydroxyisourate  (cytoplasm)
   Genes: C5E304_LACTC

2043. prot_C5E341_exchange
   → prot_C5E341  (cytoplasm)
   Genes: C5E341_LACTC

2044. prot_C5E343_exchange
   → prot_C5E343  (cytoplasm)
   Genes: C5E343_LACTC

2045. prot_C5E375_exchange
   → prot_C5E375  (cytoplasm)
   Genes: C5E375_LACTC

2046. prot_C5E3B7_exchange
   → prot_C5E3B7  (cytoplasm)
   Genes: C5E3B7_LACTC

2047. prot_C5E3C4_exchange
   → prot_C5E3C4  (cytoplasm)
   Genes: C5E3C4_LACTC

2048. prot_C5E3D1_exchange
   → prot_C5E3D1  (cytoplasm)
   Genes: C5E3D1_LACTC

2049. prot_C5E3D3_exchange
   → prot_C5E3D3  (cytoplasm)
   Genes: C5E3D3_LACTC

2050. prot_C5E3F8_exchange
   → prot_C5E3F8  (cytoplasm)
   Genes: C5E3F8_LACTC

2051. prot_C5E3H6_exchange
   → prot_C5E3H6  (cytoplasm)
   Genes: C5E3H6_LACTC

2052. prot_C5E3J8_exchange
   → prot_C5E3J8  (cytoplasm)
   Genes: C5E3J8_LACTC

2053. prot_C5E3K6_exchange
   → prot_C5E3K6  (cytoplasm)
   Genes: C5E3K6_LACTC

2054. prot_C5E3L8_exchange
   → prot_C5E3L8  (cytoplasm)
   Genes: C5E3L8_LACTC

2055. prot_C5E3M7_exchange
   → prot_C5E3M7  (cytoplasm)
   Genes: C5E3M7_LACTC

2056. prot_C5E3N4_exchange
   → prot_C5E3N4  (cytoplasm)
   Genes: C5E3N4_LACTC

2057. ADP-ribose 2,3-cyclic phosphodiesterase (r_0155), EC 3.1.4.37
   2',3'-cyclic AMP + H+ + H2O → adenosine 2'-phosphate  (cytoplasm)
   Genes: C5E1Z8_LACTC

2058. alkaline phosphatase (r_4495), EC 3.1.3.-
   adenosine 2'-phosphate + H2O → adenosine + phosphate  (cytoplasm)
   Note: NOTES: added after the Biolog update (PR #149); rhea:37343;adenosine 2'-phosphate_P Source

2059. Adenosine- 2'-Monophosphate transport in via proton symport (reversible) (r_4465_REV)
   adenosine 2'-phosphate [cytoplasm] + H+ [cytoplasm] → H+ [extracellular] + adenosine 2'-phosphate [extracellular]
   Note: NOTES: added after the Biolog update (PR #149); seed:rxn05721;CMP_P Source

2060. Adenosine- 2'-Monophosphate transport in via proton symport (r_4465)
   H+ [extracellular] + adenosine 2'-phosphate [extracellular] → adenosine 2'-phosphate [cytoplasm] + H+ [cytoplasm]
   Note: NOTES: added after the Biolog update (PR #149); seed:rxn05721;CMP_P Source

2061. D-arabinose 1-dehydrogenase (NAD) (r_0320), EC 1.1.1.116
   D-arabinose + NAD → D-arabinono-1,4-lactone + H+ + NADH  (cytoplasm)
   Genes: C5DGW6_LACTC

2062. deoxyhypusine synthase, cytosolic/mitochondrial (r_0331), EC 2.5.1.46
   H2O [cytoplasm] + spermidine [cytoplasm] + ubiquinone-6 [mitochondrion] → 4-aminobutanal [cytoplasm] + trimethylenediamine [cytoplasm] + ubiquinol-6 [mitochondrion]
   Genes: C5E3L9_LACTC

2063. 4-aminobutanal transport (r_1607)
   4-aminobutanal [cytoplasm] → 4-aminobutanal [mitochondrion]

2064. 4-aminobutanal transport (reversible) (r_1607_REV)
   4-aminobutanal [mitochondrion] → 4-aminobutanal [cytoplasm]

2065. 4-aminobutanal:NAD+ 1-oxidoreductase; 4-aminobutyraldehyde:NAD+ oxidoreductase (r_4293), EC 1.2.1.3
   4-aminobutanal + H2O + NAD → gamma-aminobutyrate + 2 H+ + NADH  (cytoplasm)
   Genes: C5DGE1_LACTC
   Note: NOTES: added after new annotation (PR #142)

2066. geranylgeranyltranstransferase (r_0461)
   geranylgeranyl diphosphate + isopentenyl diphosphate → diphosphate + pentaprenyl diphosphate  (cytoplasm)

2067. pentaprenyl diphosphate transport (r_1242)
   pentaprenyl diphosphate [cytoplasm] → pentaprenyl diphosphate [mitochondrion]

2068. pentaprenyl diphosphate transport (reversible) (r_1242_REV)
   pentaprenyl diphosphate [mitochondrion] → pentaprenyl diphosphate [cytoplasm]

2069. glutathione peroxidase, mitochondria (r_0484)
   2 glutathione + hydrogen peroxide → glutathione disulfide + 2 H2O  (mitochondrion)
   Genes: C5DIF2_LACTC

2070. glutathione peroxidase, mitochondria (reversible) (r_0484_REV)
   glutathione disulfide + 2 H2O → 2 glutathione + hydrogen peroxide  (mitochondrion)
   Genes: C5DIF2_LACTC

2071. L-asparaginase (r_0680), EC 3.5.1.1
   H2O + L-asparagine → ammonium + L-aspartate  (extracellular)
   Genes: C5E3N2_LACTC

2072. spontaneous cis-aconitate(3-) to trans-aconitate (r_1008)
   cis-aconitate → trans-aconitate  (mitochondrion)

2073. spontaneous cis-aconitate(3-) to trans-aconitate (reversible) (r_1008_REV)
   trans-aconitate → cis-aconitate  (mitochondrion)

2074. spontaneous cis-aconitate(3-) to trans-aconitate (r_1009)
   cis-aconitate → trans-aconitate  (cytoplasm)

2075. spontaneous cis-aconitate(3-) to trans-aconitate (reversible) (r_1009_REV)
   trans-aconitate → cis-aconitate  (cytoplasm)

2076. xanthine phosphoribosyltransferase (r_1091), EC 2.4.2.-
   9H-xanthine + PRPP → diphosphate + xanthosine-5-phosphate  (cytoplasm)
   Genes: C5DFT2_LACTC

2077. 3-hydroxyacyl-thioester dehydratase (trans-but-2-enoyl-ACP) (r_2148), EC 4.2.1.-
   3-hydroxybutanoyl-ACP → H2O + trans-but-2-enoyl-ACP  (mitochondrion)
   Genes: C5E3L7_LACTC

2078. 3-hydroxyacyl-thioester dehydratase (trans-but-2-enoyl-ACP) (reversible) (r_2148_REV), EC 4.2.1.-
   H2O + trans-but-2-enoyl-ACP → 3-hydroxybutanoyl-ACP  (mitochondrion)
   Genes: C5E3L7_LACTC

2079. 3-hydroxyacyl-thioester dehydratase (trans-hex-2-enoyl-ACP) (r_2149), EC 4.2.1.-
   3-hydroxyhexanoyl-ACP → H2O + trans-hex-2-enoyl-ACP  (mitochondrion)
   Genes: C5E3L7_LACTC

2080. 3-hydroxyacyl-thioester dehydratase (trans-hex-2-enoyl-ACP) (reversible) (r_2149_REV), EC 4.2.1.-
   H2O + trans-hex-2-enoyl-ACP → 3-hydroxyhexanoyl-ACP  (mitochondrion)
   Genes: C5E3L7_LACTC

2081. 3-hydroxyacyl-thioester dehydratase (trans-oct-2-enoyl-ACP) (r_2150), EC 4.2.1.-
   3-hydroxyoctanoyl-ACP → H2O + trans-oct-2-enoyl-ACP  (mitochondrion)
   Genes: C5E3L7_LACTC

2082. 3-hydroxyacyl-thioester dehydratase (trans-oct-2-enoyl-ACP) (reversible) (r_2150_REV), EC 4.2.1.-
   H2O + trans-oct-2-enoyl-ACP → 3-hydroxyoctanoyl-ACP  (mitochondrion)
   Genes: C5E3L7_LACTC

2083. fatty-acid--CoA ligase (behenate), ER membrane (r_2213)
   CoA + ATP + behenate → docosanoyl-CoA + AMP + diphosphate  (endoplasmic reticulum membrane)
   Genes: C5DEC7_LACTC

2084. fatty-acid--CoA ligase (behenate), ER membrane (reversible) (r_2213_REV)
   docosanoyl-CoA + AMP + diphosphate → CoA + ATP + behenate  (endoplasmic reticulum membrane)
   Genes: C5DEC7_LACTC

2085. docosanoyl-CoA transport, cytoplasm-ER membrane (reversible) (r_3522_REV)
   docosanoyl-CoA [endoplasmic reticulum membrane] → docosanoyl-CoA [cytoplasm]

2086. docosanoyl-CoA transport, cytoplasm-ER membrane (r_3522)
   docosanoyl-CoA [cytoplasm] → docosanoyl-CoA [endoplasmic reticulum membrane]

2087. docosanoyl-CoA transport, lipid particle-cytoplasm (reversible) (r_3598_REV)
   docosanoyl-CoA [cytoplasm] → docosanoyl-CoA [lipid particle]

2088. docosanoyl-CoA transport, lipid particle-cytoplasm (r_3598)
   docosanoyl-CoA [lipid particle] → docosanoyl-CoA [cytoplasm]

2089. docosanoyl-CoA transport, cell envelope-cytoplasm (reversible) (r_3613_REV)
   docosanoyl-CoA [cytoplasm] → docosanoyl-CoA [cell envelope]

2090. docosanoyl-CoA transport, cell envelope-cytoplasm (r_3613)
   docosanoyl-CoA [cell envelope] → docosanoyl-CoA [cytoplasm]

2091. fatty-acid--CoA ligase (behenate), lipid particle (reversible) (r_2216_REV)
   diphosphate + AMP + docosanoyl-CoA → CoA + ATP + behenate  (lipid particle)
   Genes: C5DEC7_LACTC

2092. fatty-acid--CoA ligase (behenate), lipid particle (r_2216)
   CoA + ATP + behenate → diphosphate + AMP + docosanoyl-CoA  (lipid particle)
   Genes: C5DEC7_LACTC

2093. fatty-acid--CoA ligase (lignoceric acid), ER membrane (r_2214)
   CoA + ATP + lignoceric acid → tetracosanoyl-CoA + AMP + diphosphate  (endoplasmic reticulum membrane)
   Genes: C5DEC7_LACTC

2094. fatty-acid--CoA ligase (lignoceric acid), ER membrane (reversible) (r_2214_REV)
   tetracosanoyl-CoA + AMP + diphosphate → CoA + ATP + lignoceric acid  (endoplasmic reticulum membrane)
   Genes: C5DEC7_LACTC

2095. lignoceric acid transport, ER membrane-lipid particle (r_3683)
   lignoceric acid [endoplasmic reticulum membrane] → lignoceric acid [lipid particle]

2096. fatty-acid--CoA ligase (lignoceric acid), lipid particle (r_2217)
   CoA + ATP + lignoceric acid → diphosphate + AMP + tetracosanoyl-CoA  (lipid particle)
   Genes: C5DEC7_LACTC

2097. tetracosanoyl-CoA transport, lipid particle-cytoplasm (r_3599)
   tetracosanoyl-CoA [lipid particle] → tetracosanoyl-CoA [cytoplasm]

2098. tetracosanoyl-CoA transport (r_2063)
   tetracosanoyl-CoA [cytoplasm] → tetracosanoyl-CoA [endoplasmic reticulum]

2099. tetracosanoyl-CoA transport (reversible) (r_2063_REV)
   tetracosanoyl-CoA [endoplasmic reticulum] → tetracosanoyl-CoA [cytoplasm]

2100. tetracosanoyl-CoA transport, cytoplasm-ER membrane (r_3523)
   tetracosanoyl-CoA [cytoplasm] → tetracosanoyl-CoA [endoplasmic reticulum membrane]

2101. tetracosanoyl-CoA transport, cytoplasm-ER membrane (reversible) (r_3523_REV)
   tetracosanoyl-CoA [endoplasmic reticulum membrane] → tetracosanoyl-CoA [cytoplasm]

2102. tetracosanoyl-CoA transport, lipid particle-cytoplasm (reversible) (r_3599_REV)
   tetracosanoyl-CoA [cytoplasm] → tetracosanoyl-CoA [lipid particle]

2103. fatty-acid--CoA ligase (lignoceric acid), lipid particle (reversible) (r_2217_REV)
   diphosphate + AMP + tetracosanoyl-CoA → CoA + ATP + lignoceric acid  (lipid particle)
   Genes: C5DEC7_LACTC

2104. lignoceric acid transport, ER membrane-lipid particle (reversible) (r_3683_REV)
   lignoceric acid [lipid particle] → lignoceric acid [endoplasmic reticulum membrane]

2105. lignoceric acid transport, ER membrane-ER (r_3937)
   lignoceric acid [endoplasmic reticulum membrane] → lignoceric acid [endoplasmic reticulum]

2106. lignoceric acid transport, ER membrane-ER (reversible) (r_3937_REV)
   lignoceric acid [endoplasmic reticulum] → lignoceric acid [endoplasmic reticulum membrane]

2107. lignoceric acid transport, cell envelope-ER membrane (reversible) (r_3901_REV)
   lignoceric acid [endoplasmic reticulum membrane] → lignoceric acid [cell envelope]

2108. lignoceric acid transport, cell envelope-ER membrane (r_3901)
   lignoceric acid [cell envelope] → lignoceric acid [endoplasmic reticulum membrane]

2109. tetracosanoyl-CoA transport, cell envelope-cytoplasm (reversible) (r_3614_REV)
   tetracosanoyl-CoA [cytoplasm] → tetracosanoyl-CoA [cell envelope]

2110. tetracosanoyl-CoA transport, cell envelope-cytoplasm (r_3614)
   tetracosanoyl-CoA [cell envelope] → tetracosanoyl-CoA [cytoplasm]

2111. fatty-acid--CoA ligase (cerotic acid), ER membrane (r_2215)
   CoA + ATP + cerotic acid → hexacosanoyl-CoA + AMP + diphosphate  (endoplasmic reticulum membrane)
   Genes: C5DEC7_LACTC

2112. fatty-acid--CoA ligase (cerotic acid), ER membrane (reversible) (r_2215_REV)
   hexacosanoyl-CoA + AMP + diphosphate → CoA + ATP + cerotic acid  (endoplasmic reticulum membrane)
   Genes: C5DEC7_LACTC

2113. cerotic acid transport, ER membrane-lipid particle (r_3684)
   cerotic acid [endoplasmic reticulum membrane] → cerotic acid [lipid particle]

2114. fatty-acid--CoA ligase (cerotic acid), lipid particle (r_2218)
   CoA + ATP + cerotic acid → diphosphate + AMP + hexacosanoyl-CoA  (lipid particle)
   Genes: C5DEC7_LACTC

2115. hexacosanoyl-CoA transport, lipid particle-cytoplasm (r_3600)
   hexacosanoyl-CoA [lipid particle] → hexacosanoyl-CoA [cytoplasm]

2116. hexacosanoyl-CoA transport (r_1833)
   hexacosanoyl-CoA [cytoplasm] → hexacosanoyl-CoA [endoplasmic reticulum]

2117. hexacosanoyl-CoA transport (reversible) (r_1833_REV)
   hexacosanoyl-CoA [endoplasmic reticulum] → hexacosanoyl-CoA [cytoplasm]

2118. hexacosanoyl-CoA transport, cytoplasm-ER membrane (r_3524)
   hexacosanoyl-CoA [cytoplasm] → hexacosanoyl-CoA [endoplasmic reticulum membrane]

2119. hexacosanoyl-CoA transport, cytoplasm-ER membrane (reversible) (r_3524_REV)
   hexacosanoyl-CoA [endoplasmic reticulum membrane] → hexacosanoyl-CoA [cytoplasm]

2120. hexacosanoyl-CoA transport, lipid particle-cytoplasm (reversible) (r_3600_REV)
   hexacosanoyl-CoA [cytoplasm] → hexacosanoyl-CoA [lipid particle]

2121. fatty-acid--CoA ligase (cerotic acid), lipid particle (reversible) (r_2218_REV)
   diphosphate + AMP + hexacosanoyl-CoA → CoA + ATP + cerotic acid  (lipid particle)
   Genes: C5DEC7_LACTC

2122. cerotic acid transport, ER membrane-lipid particle (reversible) (r_3684_REV)
   cerotic acid [lipid particle] → cerotic acid [endoplasmic reticulum membrane]

2123. cerotic acid transport, ER membrane-ER (r_3938)
   cerotic acid [endoplasmic reticulum membrane] → cerotic acid [endoplasmic reticulum]

2124. cerotic acid transport, ER membrane-ER (reversible) (r_3938_REV)
   cerotic acid [endoplasmic reticulum] → cerotic acid [endoplasmic reticulum membrane]

2125. cerotic acid transport, cell envelope-ER membrane (reversible) (r_3902_REV)
   cerotic acid [endoplasmic reticulum membrane] → cerotic acid [cell envelope]

2126. cerotic acid transport, cell envelope-ER membrane (r_3902)
   cerotic acid [cell envelope] → cerotic acid [endoplasmic reticulum membrane]

2127. hexacosanoyl-CoA transport, cell envelope-cytoplasm (reversible) (r_3615_REV)
   hexacosanoyl-CoA [cytoplasm] → hexacosanoyl-CoA [cell envelope]

2128. hexacosanoyl-CoA transport, cell envelope-cytoplasm (r_3615)
   hexacosanoyl-CoA [cell envelope] → hexacosanoyl-CoA [cytoplasm]

2129. PA phosphatase (1-16:0, 2-16:1), Golgi membrane (r_2360), EC 3.1.3.-, 3.1.3.4
   phosphatidate (1-16:0, 2-16:1) + H2O → phosphate + diglyceride (1-16:0, 2-16:1)  (Golgi membrane)
   Genes: C5DK49_LACTC

2130. PA phosphatase (1-16:0, 2-18:1), Golgi membrane (r_2361), EC 3.1.3.-, 3.1.3.4
   H2O + phosphatidate (1-16:0, 2-18:1) → phosphate + diglyceride (1-16:0, 2-18:1)  (Golgi membrane)
   Genes: C5DK49_LACTC

2131. PA phosphatase (1-16:1, 2-16:1), Golgi membrane (r_2362), EC 3.1.3.-, 3.1.3.4
   H2O + phosphatidate (1-16:1, 2-16:1) → phosphate + diglyceride (1-16:1, 2-16:1)  (Golgi membrane)
   Genes: C5DK49_LACTC

2132. PA phosphatase (1-16:1, 2-18:1), Golgi membrane (r_2363), EC 3.1.3.-, 3.1.3.4
   H2O + phosphatidate (1-16:1, 2-18:1) → phosphate + diglyceride (1-16:1, 2-18:1)  (Golgi membrane)
   Genes: C5DK49_LACTC

2133. PA phosphatase (1-18:0, 2-16:1), Golgi membrane (r_2364), EC 3.1.3.-, 3.1.3.4
   H2O + phosphatidate (1-18:0, 2-16:1) → phosphate + diglyceride (1-18:0, 2-16:1)  (Golgi membrane)
   Genes: C5DK49_LACTC

2134. PA phosphatase (1-18:0, 2-18:1), Golgi membrane (r_2365), EC 3.1.3.-, 3.1.3.4
   H2O + phosphatidate (1-18:0, 2-18:1) → phosphate + diglyceride (1-18:0, 2-18:1)  (Golgi membrane)
   Genes: C5DK49_LACTC

2135. PA phosphatase (1-18:1, 2-16:1), Golgi membrane (r_2366), EC 3.1.3.-, 3.1.3.4
   H2O + phosphatidate (1-18:1, 2-16:1) → phosphate + diglyceride (1-18:1, 2-16:1)  (Golgi membrane)
   Genes: C5DK49_LACTC

2136. PA phosphatase (1-18:1, 2-18:1), Golgi membrane (r_2367), EC 3.1.3.-, 3.1.3.4
   H2O + phosphatidate (1-18:1, 2-18:1) → phosphate + diglyceride (1-18:1, 2-18:1)  (Golgi membrane)
   Genes: C5DK49_LACTC

2137. lysoPI acyltransferase (1-18:0, 2-16:1), ER membrane (r_2462), EC 2.3.-.-
   stearoyl-CoA + sn-2-acyl-1-lysophosphatidylinositol (16:1) → CoA + 1-phosphatidyl-1D-myo-inositol (1-18:0, 2-16:1)  (endoplasmic reticulum membrane)
   Genes: C5DEC6_LACTC

2138. 1-phosphatidyl-1D-myo-inositol (1-18:0, 2-16:1) transport, ER membrane-Golgi membrane (r_3807)
   1-phosphatidyl-1D-myo-inositol (1-18:0, 2-16:1) [endoplasmic reticulum membrane] → 1-phosphatidyl-1D-myo-inositol (1-18:0, 2-16:1) [Golgi membrane]

2139. IPC synthase (PI (1-18:0, 2-16:1) ceramide-1 (C24)) (r_3430), EC 2.-.-.-
   ceramide-1 (C24) [Golgi] + 1-phosphatidyl-1D-myo-inositol (1-18:0, 2-16:1) [Golgi membrane] → inositol-P-ceramide A (C24) [Golgi] + diglyceride (1-18:0, 2-16:1) [Golgi membrane]
   Genes: C5DJF9_LACTC and C5DGL3_LACTC

2140. inositol-P-ceramide A (C24) [Golgi] SLIME rxn (r_1453)
   inositol-P-ceramide A (C24) [Golgi] → 0.894264 inositol-P-ceramide backbone [Golgi] + 0.284483 C18:0 chain [cytoplasm] + 0.368644 C24:0 chain [cytoplasm]
   Note: NOTES: pseudo-reaction part of the SLIMEr formalism (PR #112); units in mg/gDWh

2141. IPC transport (r_1851)
   inositol-P-ceramide A (C24) [Golgi] → inositol-P-ceramide A (C24) [endoplasmic reticulum]

2142. IPC transport (reversible) (r_1851_REV)
   inositol-P-ceramide A (C24) [endoplasmic reticulum] → inositol-P-ceramide A (C24) [Golgi]

2143. IPC synthase (PI (1-18:0, 2-16:1) ceramide-1 (C26)) (r_3438), EC 2.-.-.-
   ceramide-1 (C26) [Golgi] + 1-phosphatidyl-1D-myo-inositol (1-18:0, 2-16:1) [Golgi membrane] → inositol-P-ceramide A (C26) [Golgi] + diglyceride (1-18:0, 2-16:1) [Golgi membrane]
   Genes: C5DJF9_LACTC and C5DGL3_LACTC

2144. inositol-P-ceramide A (C26) [Golgi] SLIME rxn (r_1454)
   inositol-P-ceramide A (C26) [Golgi] → 0.922318 inositol-P-ceramide backbone [Golgi] + 0.284483 C18:0 chain [cytoplasm] + 0.396698 C26:0 chain [cytoplasm]
   Note: NOTES: pseudo-reaction part of the SLIMEr formalism (PR #112); units in mg/gDWh

2145. IPC transport (r_1856)
   inositol-P-ceramide A (C26) [Golgi] → inositol-P-ceramide A (C26) [endoplasmic reticulum]

2146. IPC transport (reversible) (r_1856_REV)
   inositol-P-ceramide A (C26) [endoplasmic reticulum] → inositol-P-ceramide A (C26) [Golgi]

2147. IPC synthase (PI (1-18:0, 2-16:1) ceramide-2 (C24)) (r_3462), EC 2.-.-.-
   ceramide-2 (C24) [Golgi] + 1-phosphatidyl-1D-myo-inositol (1-18:0, 2-16:1) [Golgi membrane] → inositol-P-ceramide B (C24) [Golgi] + diglyceride (1-18:0, 2-16:1) [Golgi membrane]
   Genes: C5DJF9_LACTC and C5DGL3_LACTC

2148. inositol-P-ceramide B (C24) [Golgi] SLIME rxn (r_1455)
   inositol-P-ceramide B (C24) [Golgi] → 0.910264 inositol-P-ceramide backbone [Golgi] + 0.284483 C18:0 chain [cytoplasm] + 0.368644 C24:0 chain [cytoplasm]
   Note: NOTES: pseudo-reaction part of the SLIMEr formalism (PR #112); units in mg/gDWh

2149. IPC transport (r_1852)
   inositol-P-ceramide B (C24) [Golgi] → inositol-P-ceramide B (C24) [endoplasmic reticulum]

2150. IPC transport (reversible) (r_1852_REV)
   inositol-P-ceramide B (C24) [endoplasmic reticulum] → inositol-P-ceramide B (C24) [Golgi]

2151. IPC synthase (PI (1-18:0, 2-16:1) ceramide-2 (C26)) (r_3470), EC 2.-.-.-
   ceramide-2 (C26) [Golgi] + 1-phosphatidyl-1D-myo-inositol (1-18:0, 2-16:1) [Golgi membrane] → inositol-P-ceramide B (C26) [Golgi] + diglyceride (1-18:0, 2-16:1) [Golgi membrane]
   Genes: C5DJF9_LACTC and C5DGL3_LACTC

2152. inositol-P-ceramide B (C26) [Golgi] SLIME rxn (r_1456)
   inositol-P-ceramide B (C26) [Golgi] → 0.938317 inositol-P-ceramide backbone [Golgi] + 0.284483 C18:0 chain [cytoplasm] + 0.396698 C26:0 chain [cytoplasm]
   Note: NOTES: pseudo-reaction part of the SLIMEr formalism (PR #112); units in mg/gDWh

2153. IPC transport (r_1857)
   inositol-P-ceramide B (C26) [Golgi] → inositol-P-ceramide B (C26) [endoplasmic reticulum]

2154. IPC transport (reversible) (r_1857_REV)
   inositol-P-ceramide B (C26) [endoplasmic reticulum] → inositol-P-ceramide B (C26) [Golgi]

2155. 1-phosphatidyl-1D-myo-inositol (1-18:0, 2-16:1) transport, ER membrane-Golgi membrane (reversible) (r_3807_REV)
   1-phosphatidyl-1D-myo-inositol (1-18:0, 2-16:1) [Golgi membrane] → 1-phosphatidyl-1D-myo-inositol (1-18:0, 2-16:1) [endoplasmic reticulum membrane]

2156. 1-phosphatidyl-1D-myo-inositol (1-18:0, 2-16:1) transport, ER membrane-vacuolar membrane (r_3839)
   1-phosphatidyl-1D-myo-inositol (1-18:0, 2-16:1) [endoplasmic reticulum membrane] → 1-phosphatidyl-1D-myo-inositol (1-18:0, 2-16:1) [vacuolar membrane]

2157. 1-phosphatidyl-1D-myo-inositol (1-18:0, 2-16:1) transport, ER membrane-vacuolar membrane (reversible) (r_3839_REV)
   1-phosphatidyl-1D-myo-inositol (1-18:0, 2-16:1) [vacuolar membrane] → 1-phosphatidyl-1D-myo-inositol (1-18:0, 2-16:1) [endoplasmic reticulum membrane]

2158. 1-phosphatidyl-1D-myo-inositol (1-18:0, 2-16:1) transport, ER membrane-cell envelope (r_3871)
   1-phosphatidyl-1D-myo-inositol (1-18:0, 2-16:1) [endoplasmic reticulum membrane] → 1-phosphatidyl-1D-myo-inositol (1-18:0, 2-16:1) [cell envelope]

2159. 1-phosphatidyl-1D-myo-inositol (1-18:0, 2-16:1) transport, ER membrane-cell envelope (reversible) (r_3871_REV)
   1-phosphatidyl-1D-myo-inositol (1-18:0, 2-16:1) [cell envelope] → 1-phosphatidyl-1D-myo-inositol (1-18:0, 2-16:1) [endoplasmic reticulum membrane]

2160. 1-phosphatidyl-1D-myo-inositol (1-18:0, 2-16:1) transport, ER membrane-nucleus (r_3931)
   1-phosphatidyl-1D-myo-inositol (1-18:0, 2-16:1) [endoplasmic reticulum membrane] → 1-phosphatidyl-1D-myo-inositol (1-18:0, 2-16:1) [nucleus]

2161. 1-phosphatidyl-1D-myo-inositol (1-18:0, 2-16:1) transport, ER membrane-nucleus (reversible) (r_3931_REV)
   1-phosphatidyl-1D-myo-inositol (1-18:0, 2-16:1) [nucleus] → 1-phosphatidyl-1D-myo-inositol (1-18:0, 2-16:1) [endoplasmic reticulum membrane]

2162. lysoPI acyltransferase (1-18:0, 2-16:1), ER membrane (reversible) (r_2462_REV), EC 2.3.-.-
   CoA + 1-phosphatidyl-1D-myo-inositol (1-18:0, 2-16:1) → stearoyl-CoA + sn-2-acyl-1-lysophosphatidylinositol (16:1)  (endoplasmic reticulum membrane)
   Genes: C5DEC6_LACTC

2163. lysoPI acyltransferase (1-18:0, 2-18:1), ER membrane (r_2463), EC 2.3.-.-
   stearoyl-CoA + sn-2-acyl-1-lysophosphatidylinositol (18:1) → CoA + 1-phosphatidyl-1D-myo-inositol (1-18:0, 2-18:1)  (endoplasmic reticulum membrane)
   Genes: C5DEC6_LACTC

2164. 1-phosphatidyl-1D-myo-inositol (1-18:0, 2-18:1) transport, ER membrane-Golgi membrane (r_3811)
   1-phosphatidyl-1D-myo-inositol (1-18:0, 2-18:1) [endoplasmic reticulum membrane] → 1-phosphatidyl-1D-myo-inositol (1-18:0, 2-18:1) [Golgi membrane]

2165. IPC synthase (PI (1-18:0, 2-18:1) ceramide-1 (C24)) (r_3434), EC 2.-.-.-
   ceramide-1 (C24) [Golgi] + 1-phosphatidyl-1D-myo-inositol (1-18:0, 2-18:1) [Golgi membrane] → inositol-P-ceramide A (C24) [Golgi] + diglyceride (1-18:0, 2-18:1) [Golgi membrane]
   Genes: C5DJF9_LACTC and C5DGL3_LACTC

2166. IPC synthase (PI (1-18:0, 2-18:1) ceramide-1 (C26)) (r_3442), EC 2.-.-.-
   ceramide-1 (C26) [Golgi] + 1-phosphatidyl-1D-myo-inositol (1-18:0, 2-18:1) [Golgi membrane] → inositol-P-ceramide A (C26) [Golgi] + diglyceride (1-18:0, 2-18:1) [Golgi membrane]
   Genes: C5DJF9_LACTC and C5DGL3_LACTC

2167. IPC synthase (PI (1-18:0, 2-18:1) ceramide-2 (C24)) (r_3466), EC 2.-.-.-
   ceramide-2 (C24) [Golgi] + 1-phosphatidyl-1D-myo-inositol (1-18:0, 2-18:1) [Golgi membrane] → inositol-P-ceramide B (C24) [Golgi] + diglyceride (1-18:0, 2-18:1) [Golgi membrane]
   Genes: C5DJF9_LACTC and C5DGL3_LACTC

2168. IPC synthase (PI (1-18:0, 2-18:1) ceramide-2 (C26)) (r_3474), EC 2.-.-.-
   ceramide-2 (C26) [Golgi] + 1-phosphatidyl-1D-myo-inositol (1-18:0, 2-18:1) [Golgi membrane] → inositol-P-ceramide B (C26) [Golgi] + diglyceride (1-18:0, 2-18:1) [Golgi membrane]
   Genes: C5DJF9_LACTC and C5DGL3_LACTC

2169. 1-phosphatidyl-1D-myo-inositol (1-18:0, 2-18:1) transport, ER membrane-Golgi membrane (reversible) (r_3811_REV)
   1-phosphatidyl-1D-myo-inositol (1-18:0, 2-18:1) [Golgi membrane] → 1-phosphatidyl-1D-myo-inositol (1-18:0, 2-18:1) [endoplasmic reticulum membrane]

2170. 1-phosphatidyl-1D-myo-inositol (1-18:0, 2-18:1) transport, ER membrane-vacuolar membrane (r_3843)
   1-phosphatidyl-1D-myo-inositol (1-18:0, 2-18:1) [endoplasmic reticulum membrane] → 1-phosphatidyl-1D-myo-inositol (1-18:0, 2-18:1) [vacuolar membrane]

2171. 1-phosphatidyl-1D-myo-inositol (1-18:0, 2-18:1) transport, ER membrane-vacuolar membrane (reversible) (r_3843_REV)
   1-phosphatidyl-1D-myo-inositol (1-18:0, 2-18:1) [vacuolar membrane] → 1-phosphatidyl-1D-myo-inositol (1-18:0, 2-18:1) [endoplasmic reticulum membrane]

2172. 1-phosphatidyl-1D-myo-inositol (1-18:0, 2-18:1) transport, ER membrane-cell envelope (r_3875)
   1-phosphatidyl-1D-myo-inositol (1-18:0, 2-18:1) [endoplasmic reticulum membrane] → 1-phosphatidyl-1D-myo-inositol (1-18:0, 2-18:1) [cell envelope]

2173. 1-phosphatidyl-1D-myo-inositol (1-18:0, 2-18:1) transport, ER membrane-cell envelope (reversible) (r_3875_REV)
   1-phosphatidyl-1D-myo-inositol (1-18:0, 2-18:1) [cell envelope] → 1-phosphatidyl-1D-myo-inositol (1-18:0, 2-18:1) [endoplasmic reticulum membrane]

2174. 1-phosphatidyl-1D-myo-inositol (1-18:0, 2-18:1) transport, ER membrane-nucleus (r_3935)
   1-phosphatidyl-1D-myo-inositol (1-18:0, 2-18:1) [endoplasmic reticulum membrane] → 1-phosphatidyl-1D-myo-inositol (1-18:0, 2-18:1) [nucleus]

2175. 1-phosphatidyl-1D-myo-inositol (1-18:0, 2-18:1) transport, ER membrane-nucleus (reversible) (r_3935_REV)
   1-phosphatidyl-1D-myo-inositol (1-18:0, 2-18:1) [nucleus] → 1-phosphatidyl-1D-myo-inositol (1-18:0, 2-18:1) [endoplasmic reticulum membrane]

2176. lysoPI acyltransferase (1-18:0, 2-18:1), ER membrane (reversible) (r_2463_REV), EC 2.3.-.-
   CoA + 1-phosphatidyl-1D-myo-inositol (1-18:0, 2-18:1) → stearoyl-CoA + sn-2-acyl-1-lysophosphatidylinositol (18:1)  (endoplasmic reticulum membrane)
   Genes: C5DEC6_LACTC

2177. stearoyl-CoA transport, cytoplasm-ER membrane (reversible) (r_3519_REV)
   stearoyl-CoA [endoplasmic reticulum membrane] → stearoyl-CoA [cytoplasm]

2178. stearoyl-CoA transport, cytoplasm-ER membrane (r_3519)
   stearoyl-CoA [cytoplasm] → stearoyl-CoA [endoplasmic reticulum membrane]

2179. stearoyl-CoA transport, cytoplasm-lipid particle (r_3579)
   stearoyl-CoA [cytoplasm] → stearoyl-CoA [lipid particle]

2180. stearoyl-CoA transport, cytoplasm-lipid particle (reversible) (r_3579_REV)
   stearoyl-CoA [lipid particle] → stearoyl-CoA [cytoplasm]

2181. sn-2-acyl-1-lysophosphatidylinositol (18:1) [endoplasmic reticulum membrane] SLIME rxn (r_4097)
   sn-2-acyl-1-lysophosphatidylinositol (18:1) [endoplasmic reticulum membrane] → 0.592621 sn-2-acyl-1-lysophosphatidylinositol backbone [endoplasmic reticulum membrane] + 0.282467 C18:1 chain [cytoplasm]
   Note: NOTES: pseudo-reaction part of the SLIMEr formalism (PR #112); units in mg/gDWh

2182. sn-2-acyl-1-lysophosphatidylinositol transport (r_4059)
   sn-2-acyl-1-lysophosphatidylinositol backbone [endoplasmic reticulum membrane] → sn-2-acyl-1-lysophosphatidylinositol backbone [cytoplasm]
   Note: NOTES: pseudo-reaction part of the SLIMEr formalism (PR #112); units in mg/gDWh

2183. 1-phosphatidyl-1D-myo-inositol (1-18:0, 2-18:1) transport, cytoplasm-ER membrane (reversible) (r_3568_REV)
   1-phosphatidyl-1D-myo-inositol (1-18:0, 2-18:1) [endoplasmic reticulum membrane] → 1-phosphatidyl-1D-myo-inositol (1-18:0, 2-18:1) [cytoplasm]

2184. 1-phosphatidyl-1D-myo-inositol (1-18:0, 2-18:1) [cytoplasm] SLIME rxn (r_3969)
   1-phosphatidyl-1D-myo-inositol (1-18:0, 2-18:1) → 0.865136 1-phosphatidyl-1D-myo-inositol backbone + 0.284483 C18:0 chain + 0.282467 C18:1 chain  (cytoplasm)
   Note: NOTES: pseudo-reaction part of the SLIMEr formalism (PR #112); units in mg/gDWh

2185. 1-phosphatidyl-1D-myo-inositol (1-18:0, 2-18:1) transport, cytoplasm-ER membrane (r_3568)
   1-phosphatidyl-1D-myo-inositol (1-18:0, 2-18:1) [cytoplasm] → 1-phosphatidyl-1D-myo-inositol (1-18:0, 2-18:1) [endoplasmic reticulum membrane]

2186. sn-2-acyl-1-lysophosphatidylinositol (16:1) [endoplasmic reticulum membrane] SLIME rxn (r_4096)
   sn-2-acyl-1-lysophosphatidylinositol (16:1) [endoplasmic reticulum membrane] → 0.564567 sn-2-acyl-1-lysophosphatidylinositol backbone [endoplasmic reticulum membrane] + 0.254413 C16:1 chain [cytoplasm]
   Note: NOTES: pseudo-reaction part of the SLIMEr formalism (PR #112); units in mg/gDWh

2187. 1-phosphatidyl-1D-myo-inositol (1-18:0, 2-16:1) transport, cytoplasm-ER membrane (reversible) (r_3564_REV)
   1-phosphatidyl-1D-myo-inositol (1-18:0, 2-16:1) [endoplasmic reticulum membrane] → 1-phosphatidyl-1D-myo-inositol (1-18:0, 2-16:1) [cytoplasm]

2188. 1-phosphatidyl-1D-myo-inositol (1-18:0, 2-16:1) [cytoplasm] SLIME rxn (r_3965)
   1-phosphatidyl-1D-myo-inositol (1-18:0, 2-16:1) → 0.837082 1-phosphatidyl-1D-myo-inositol backbone + 0.254413 C16:1 chain + 0.284483 C18:0 chain  (cytoplasm)
   Note: NOTES: pseudo-reaction part of the SLIMEr formalism (PR #112); units in mg/gDWh

2189. 1-phosphatidyl-1D-myo-inositol (1-18:0, 2-16:1) transport, cytoplasm-ER membrane (r_3564)
   1-phosphatidyl-1D-myo-inositol (1-18:0, 2-16:1) [cytoplasm] → 1-phosphatidyl-1D-myo-inositol (1-18:0, 2-16:1) [endoplasmic reticulum membrane]

2190. PI 3,5-P2 phosphatase (1-16:0, 2-16:1), vacuolar membrane (r_3216), EC 3.1.3.-
   H2O + 1-phosphatidyl-1D-myo-inositol 3,5-bisphosphate (1-16:0, 2-16:1) → phosphate + 1-phosphatidyl-1D-myo-inositol 3-phosphate (1-16:0, 2-16:1)  (vacuolar membrane)
   Genes: C5DFD3_LACTC and C5DJW0_LACTC

2191. 1-phosphatidyl-1D-myo-inositol 3-phosphate (1-16:0, 2-16:1) transport, vacuolar membrane-ER membrane (r_3861)
   1-phosphatidyl-1D-myo-inositol 3-phosphate (1-16:0, 2-16:1) [vacuolar membrane] → 1-phosphatidyl-1D-myo-inositol 3-phosphate (1-16:0, 2-16:1) [endoplasmic reticulum membrane]

2192. 1-phosphatidyl-1D-myo-inositol 3-phosphate (1-16:0, 2-16:1) transport, vacuolar membrane-ER membrane (reversible) (r_3861_REV)
   1-phosphatidyl-1D-myo-inositol 3-phosphate (1-16:0, 2-16:1) [endoplasmic reticulum membrane] → 1-phosphatidyl-1D-myo-inositol 3-phosphate (1-16:0, 2-16:1) [vacuolar membrane]

2193. 1-phosphatidyl-1D-myo-inositol 3-phosphate (1-16:0, 2-16:1) transport, vacuolar membrane-Golgi membrane (r_3941)
   1-phosphatidyl-1D-myo-inositol 3-phosphate (1-16:0, 2-16:1) [vacuolar membrane] → 1-phosphatidyl-1D-myo-inositol 3-phosphate (1-16:0, 2-16:1) [Golgi membrane]

2194. 1-phosphatidyl-1D-myo-inositol 3-phosphate (1-16:0, 2-16:1) transport, vacuolar membrane-Golgi membrane (reversible) (r_3941_REV)
   1-phosphatidyl-1D-myo-inositol 3-phosphate (1-16:0, 2-16:1) [Golgi membrane] → 1-phosphatidyl-1D-myo-inositol 3-phosphate (1-16:0, 2-16:1) [vacuolar membrane]

2195. PI 3,5-P2 phosphatase (1-16:1, 2-16:1), vacuolar membrane (r_3217), EC 3.1.3.-
   H2O + 1-phosphatidyl-1D-myo-inositol 3,5-bisphosphate (1-16:1, 2-16:1) → phosphate + 1-phosphatidyl-1D-myo-inositol 3-phosphate (1-16:1, 2-16:1)  (vacuolar membrane)
   Genes: C5DFD3_LACTC and C5DJW0_LACTC

2196. 1-phosphatidyl-1D-myo-inositol 3-phosphate (1-16:1, 2-16:1) transport, vacuolar membrane-ER membrane (r_3862)
   1-phosphatidyl-1D-myo-inositol 3-phosphate (1-16:1, 2-16:1) [vacuolar membrane] → 1-phosphatidyl-1D-myo-inositol 3-phosphate (1-16:1, 2-16:1) [endoplasmic reticulum membrane]

2197. 1-phosphatidyl-1D-myo-inositol 3-phosphate (1-16:1, 2-16:1) transport, vacuolar membrane-ER membrane (reversible) (r_3862_REV)
   1-phosphatidyl-1D-myo-inositol 3-phosphate (1-16:1, 2-16:1) [endoplasmic reticulum membrane] → 1-phosphatidyl-1D-myo-inositol 3-phosphate (1-16:1, 2-16:1) [vacuolar membrane]

2198. 1-phosphatidyl-1D-myo-inositol 3-phosphate (1-16:1, 2-16:1) transport, vacuolar membrane-Golgi membrane (r_3942)
   1-phosphatidyl-1D-myo-inositol 3-phosphate (1-16:1, 2-16:1) [vacuolar membrane] → 1-phosphatidyl-1D-myo-inositol 3-phosphate (1-16:1, 2-16:1) [Golgi membrane]

2199. 1-phosphatidyl-1D-myo-inositol 3-phosphate (1-16:1, 2-16:1) transport, vacuolar membrane-Golgi membrane (reversible) (r_3942_REV)
   1-phosphatidyl-1D-myo-inositol 3-phosphate (1-16:1, 2-16:1) [Golgi membrane] → 1-phosphatidyl-1D-myo-inositol 3-phosphate (1-16:1, 2-16:1) [vacuolar membrane]

2200. PI 3,5-P2 phosphatase (1-18:0, 2-16:1), vacuolar membrane (r_3218), EC 3.1.3.-
   H2O + 1-phosphatidyl-1D-myo-inositol 3,5-bisphosphate (1-18:0, 2-16:1) → phosphate + 1-phosphatidyl-1D-myo-inositol 3-phosphate (1-18:0, 2-16:1)  (vacuolar membrane)
   Genes: C5DFD3_LACTC and C5DJW0_LACTC

2201. 1-phosphatidyl-1D-myo-inositol 3-phosphate (1-18:0, 2-16:1) transport, vacuolar membrane-ER membrane (r_3863)
   1-phosphatidyl-1D-myo-inositol 3-phosphate (1-18:0, 2-16:1) [vacuolar membrane] → 1-phosphatidyl-1D-myo-inositol 3-phosphate (1-18:0, 2-16:1) [endoplasmic reticulum membrane]

2202. 1-phosphatidyl-1D-myo-inositol 3-phosphate (1-18:0, 2-16:1) transport, vacuolar membrane-ER membrane (reversible) (r_3863_REV)
   1-phosphatidyl-1D-myo-inositol 3-phosphate (1-18:0, 2-16:1) [endoplasmic reticulum membrane] → 1-phosphatidyl-1D-myo-inositol 3-phosphate (1-18:0, 2-16:1) [vacuolar membrane]

2203. 1-phosphatidyl-1D-myo-inositol 3-phosphate (1-18:0, 2-16:1) transport, vacuolar membrane-Golgi membrane (r_3943)
   1-phosphatidyl-1D-myo-inositol 3-phosphate (1-18:0, 2-16:1) [vacuolar membrane] → 1-phosphatidyl-1D-myo-inositol 3-phosphate (1-18:0, 2-16:1) [Golgi membrane]

2204. 1-phosphatidyl-1D-myo-inositol 3-phosphate (1-18:0, 2-16:1) transport, vacuolar membrane-Golgi membrane (reversible) (r_3943_REV)
   1-phosphatidyl-1D-myo-inositol 3-phosphate (1-18:0, 2-16:1) [Golgi membrane] → 1-phosphatidyl-1D-myo-inositol 3-phosphate (1-18:0, 2-16:1) [vacuolar membrane]

2205. PI 3,5-P2 phosphatase (1-18:1, 2-16:1), vacuolar membrane (r_3219), EC 3.1.3.-
   H2O + 1-phosphatidyl-1D-myo-inositol 3,5-bisphosphate (1-18:1, 2-16:1) → phosphate + 1-phosphatidyl-1D-myo-inositol 3-phosphate (1-18:1, 2-16:1)  (vacuolar membrane)
   Genes: C5DFD3_LACTC and C5DJW0_LACTC

2206. 1-phosphatidyl-1D-myo-inositol 3-phosphate (1-18:1, 2-16:1) transport, vacuolar membrane-ER membrane (r_3864)
   1-phosphatidyl-1D-myo-inositol 3-phosphate (1-18:1, 2-16:1) [vacuolar membrane] → 1-phosphatidyl-1D-myo-inositol 3-phosphate (1-18:1, 2-16:1) [endoplasmic reticulum membrane]

2207. 1-phosphatidyl-1D-myo-inositol 3-phosphate (1-18:1, 2-16:1) transport, vacuolar membrane-ER membrane (reversible) (r_3864_REV)
   1-phosphatidyl-1D-myo-inositol 3-phosphate (1-18:1, 2-16:1) [endoplasmic reticulum membrane] → 1-phosphatidyl-1D-myo-inositol 3-phosphate (1-18:1, 2-16:1) [vacuolar membrane]